Organism: Mus musculus (translated from human by orthology)

Regulation collected from pathway and interaction resources:
Ctcf (Transcriptional repressor CTCF) induces transcription of [this gene product] [DoRothEA-A, ENCODE-proximal, ORegAnno, PAZAR, DoRothEA confidence A; PMID 22951020]

Target: B4galnt1
Identifier: Q09200
Protein name: Beta-1,4 N-acetylgalactosaminyltransferase 1